Wybutosine-tRNA(Phe) biosynthesis in Gavia stellata

Class: tRNA modification. Proteins placed by automatic annotation (unreviewed entries).

Member: tRNA(Phe) {7-[3-amino-3-(methoxycarbonyl)propyl]wyosine(37)-N}-methoxycarbonyltransferase (EC 2.3.1.231); tRNA(Phe) [7-(3-amino-3-carboxypropyl)wyosine(37)-O]-methyltransferase (EC 2.1.1.290). Genes: N328_07883 (A0A093HVD0)
  7-[(3S)-(3-amino-3-methoxycarbonyl)propyl]wyosine(37) in tRNA(Phe) + S-adenosyl-L-methionine + CO2 = wybutosine(37) in tRNA(Phe) + S-adenosyl-L-homocysteine + 2 H(+) [RHEA:37119]
  7-[(3S)-3-amino-3-carboxypropyl]wyosine(37) in tRNA(Phe) + S-adenosyl-L-methionine = 7-[(3S)-(3-amino-3-methoxycarbonyl)propyl]wyosine(37) in tRNA(Phe) + S-adenosyl-L-homocysteine [RHEA:36903]
